Basal transcription factors - Hippoglossus stenolepis (Pacific halibut)
KEGG pathway hsp03022
Organism: Hippoglossus stenolepis (Pacific halibut) (Eukaryotes > Animals > Fishes > other Teleostei)
The steps and any description are KEGG's general ones. This genome's genes are matched to them by orthology.
Class: Genetic Information Processing > Transcription

Genes
  cdk7 (118114838): cyclin-dependent kinase 7 isoform X1 [K02202; EC 2.7.11.22, 2.7.11.23]
  tbpl1 (118099576): TATA box-binding protein-like 1 [K03120]
  tbp (118103739): TATA-box-binding protein [K03120]
  tbpl2 (118115904): TATA box-binding protein-like 2 [K03120]
  118116783: TATA box-binding protein-like 1 [K03120]
  gtf2a1 (118099334): transcription initiation factor TFIIA large subunit [K03122]
  gtf2a2 (118106093): transcription initiation factor TFIIA small subunit [K03123]
  gtf2b (118117177): transcription initiation factor TFIIB [K03124]
  118117944: transcription initiation factor TFIIB [K03124]
  taf1 (118122163): transcription initiation factor TFIID subunit 1 isoform X1 [K03125; EC 2.3.1.48, 2.7.11.1]
  taf12 (118113655): transcription initiation factor TFIID subunit 12 [K03126]
  taf13 (118110762): transcription initiation factor TFIID subunit 13 [K03127]
  taf2 (118113997): transcription initiation factor TFIID subunit 2 isoform X1 [K03128]
  118105216: transcription initiation factor TFIID subunit 4 isoform X1 [K03129]
  118106253: transcription initiation factor TFIID subunit 4 isoform X1 [K03129]
  118110024: transcription initiation factor TFIID subunit 4 isoform X1 [K03129]
  118111283: transcription initiation factor TFIID subunit 4-like [K03129]
  taf5l (118098579): TAF5-like RNA polymerase II p300/CBP-associated factor-associated factor 65 kDa subunit 5L [K03130]
  taf5 (118123408): transcription initiation factor TFIID subunit 5 [K03130]
  taf6l (118102959): TAF6-like RNA polymerase II p300/CBP-associated factor-associated factor 65 kDa subunit 6L [K03131]
  taf6 (124854861): transcription initiation factor TFIID subunit 6 isoform X1 [K03131]
  taf7 (118112636): transcription initiation factor TFIID subunit 7 [K03132]
  taf10 (118111494): transcription initiation factor TFIID subunit 10 [K03134]
  taf11 (118110798): transcription initiation factor TFIID subunit 11 [K03135]
  gtf2e1 (118119866): transcription initiation factor TFIIE subunit alpha [K03136]
  gtf2e2 (118117925): transcription initiation factor TFIIE subunit beta [K03137]
  gtf2f1 (118122770): transcription initiation factor TFIIF subunit alpha [K03138]
  118111386: general transcription factor IIF subunit 2 isoform X1 [K03139; EC 5.6.2.-]
  gtf2h1 (118109470): transcription initiation factor TFIIH subunit 1 [K03141]
  gtf2h2 (118115577): transcription initiation factor TFIIH subunit 2 [K03142]
  gtf2h3 (118115043): transcription initiation factor TFIIH subunit 3 [K03143]
  gtf2h4 (118124883): transcription initiation factor TFIIH subunit 4 [K03144]
  ccnh (118115047): cyclin H [K06634]
  mnat1 (118116611): CDK-activating kinase assembly factor MAT1 [K10842]
  ercc3 (118109314): general transcription and DNA repair factor IIH helicase subunit XPB [K10843; EC 5.6.2.4]
  ercc2 (118106701): general transcription and DNA repair factor IIH helicase subunit XPD [K10844; EC 5.6.2.3]
  gtf2h5 (118099412): TFIIH basal transcription factor complex TTD-A subunit [K10845]
  taf9 (118121669): transcription initiation factor TFIID subunit 9 [K14535]
  taf8 (118111669): transcription initiation factor TFIID subunit 8 [K14649]
  taf3 (118109960): transcription initiation factor TFIID subunit 3 [K14650]
